Galactose metabolism in Streptomyces aurantiacus JA 4570

Class: Carbohydrate metabolism. Proteins placed by automatic annotation (unreviewed entries).

Member: galactokinase (EC 2.7.1.6). Genes: galK (STRAU_5637, S3ZF67)
  alpha-D-galactose + ATP = alpha-D-galactose 1-phosphate + ADP + H(+) [RHEA:13553]
Member: UDP-glucose--hexose-1-phosphate uridylyltransferase (EC 2.7.7.12). Genes: STRAU_5639 (S3ZC69)
  alpha-D-galactose 1-phosphate + UDP-alpha-D-glucose = alpha-D-glucose 1-phosphate + UDP-alpha-D-galactose [RHEA:13989]
Member: UDP-glucose 4-epimerase (EC 5.1.3.2). Genes: STRAU_7654 (S3Z6E2), STRAU_5638 (S3ZS82), STRAU_1150 (S3ZSN0)
  UDP-alpha-D-glucose = UDP-alpha-D-galactose [RHEA:22168]
